Pathway: D-Amino acid metabolism - Exiguobacterium acetylicum
KEGG pathway eace00470
Organism: Exiguobacterium acetylicum (Prokaryotes > Bacteria > Bacilli > Exiguobacterium)
Derived from the reference map by orthology, which does not show that the pathway is active here.
Class: Metabolism > Metabolism of other amino acids

[Reactions]
* L-Alanine <=> D-Alanine (R00401, EC 5.1.1.1). Catalysed by alanine racemase: alr (KKI46_02785), alr (KKI46_15235).
* D-Alanine => D-Alanyl-D-alanine. ATP + 2 D-Alanine <=> ADP + Orthophosphate + D-Alanyl-D-alanine (R01150, EC 6.3.2.4). Catalysed by D-alanine-D-alanine ligase: KKI46_10225.
* D-Glutamine => D-Glutamate. D-Glutamine + H2O <=> D-Glutamate + Ammonia (R01579, EC 3.5.1.2). Catalysed by glutaminase: glsA (KKI46_02695); phosphoribosylformylglycinamidine synthase subunit PurQ / glutaminase: purQ (KKI46_02590).
* D-Glutamate => UDP-N-acetylmuramoyl-L-alanyl-D-glutamate. ATP + UDP-N-acetylmuramoyl-L-alanine + D-Glutamate <=> ADP + Orthophosphate + UDP-N-acetylmuramoyl-L-alanyl-D-glutamate (R02783, EC 6.3.2.9). Catalysed by UDP-N-acetylmuramoylalanine--D-glutamate ligase: KKI46_10970.
* L-Glutamate <=> D-Glutamate (R00260, EC 5.1.1.3). Catalysed by glutamate racemase: racE (KKI46_11930).
* meso-2,6-Diaminoheptanedioate => L-Lysine. meso-2,6-Diaminoheptanedioate <=> L-Lysine + CO2 (R00451, EC 4.1.1.20). Catalysed by diaminopimelate decarboxylase: lysA (KKI46_02790).
